L-lysine biosynthesis via DAP pathway in Clostridium tetani E88

Class: Amino-acid biosynthesis. Proteins placed by automatic annotation (unreviewed entries).

Sub-pathway: (S)-tetrahydrodipicolinate from L-aspartate
Step 1 of 4: aspartate kinase (EC 2.7.2.4). Genes: CTC_02356 (Q891L5), CTC_01282 (Q895J1)
  L-aspartate + ATP = 4-phospho-L-aspartate + ADP [RHEA:23776]
Step 2 of 4: aspartate-semialdehyde dehydrogenase (EC 1.2.1.11). Genes: asd (CTC_02293, Q891S4)
  L-aspartate 4-semialdehyde + phosphate + NADP(+) = 4-phospho-L-aspartate + NADPH + H(+) [RHEA:24284]

Sub-pathway: DL-2,6-diaminopimelate from (S)-tetrahydrodipicolinate
Step 1 of 1: diaminopimelate dehydrogenase (EC 1.4.1.16). Genes: CTC_02532 (Q890V3)
  meso-2,6-diaminopimelate + NADP(+) + H2O = (S)-2-amino-6-oxoheptanedioate + NH4(+) + NADPH + H(+) [RHEA:13561]

Sub-pathway: L-lysine from DL-2,6-diaminopimelate
Step 1 of 1: diaminopimelate decarboxylase (EC 4.1.1.20). Genes: lysA (CTC_02456, Q891C4)
  meso-2,6-diaminopimelate + H(+) = L-lysine + CO2 [RHEA:15101]
